UDP-alpha-D-glucuronate biosynthesis in Bailinhaonella thermotolerans

Class: Nucleotide-sugar biosynthesis. Proteins placed by automatic annotation (unreviewed entries).

Sub-pathway: UDP-alpha-D-glucuronate from UDP-alpha-D-glucose
Step 1 of 1: UDP-glucose 6-dehydrogenase (EC 1.1.1.22). Genes: D5H75_23525 (A0A3A4ALN0)
  UDP-alpha-D-glucose + 2 NAD(+) + H2O = UDP-alpha-D-glucuronate + 2 NADH + 3 H(+) [RHEA:23596]
